# Protein biosynthesis > organelle machinery > mitochondrial ribosome biogenesis > small ribosomal subunit proteome > component uS3m

Organism: Solanum lycopersicum
Source: MapMan bin assignment (MapMan store resource 539)

Genes assigned to this bin (7):
Solyc00g500100 Solyc00g500117 Solyc00g500245 Solyc00g500274 Solyc00g500309 yp_009430442.1 yp_009430457.1

Identifier: 17.6.1.3.2
Parent bin: Protein biosynthesis > organelle machinery > mitochondrial ribosome biogenesis > small ribosomal subunit proteome
